Organism: Lactuca sativa
Source: MapMan bin assignment (PLAZA 5.0)

Phytochrome photoreceptor (5):
Lsat_1_v5_gn_7_31000 Lsat_1_v5_gn_7_96941 Lsat_1_v5_gn_7_30980 Lsat_1_v5_gn_9_83701 Lsat_1_v5_gn_1_41100

PHY-A translocation regulator (1):
Lsat_1_v5_gn_9_33361

Substrate adaptor module of CUL4-DDB1 ubiquitin ligase complex (8):
Lsat_1_v5_gn_3_10081 Lsat_1_v5_gn_3_139181 Lsat_1_v5_gn_4_62980 Lsat_1_v5_gn_5_123420 Lsat_1_v5_gn_6_85840 Lsat_1_v5_gn_7_104161 Lsat_1_v5_gn_7_14480 Lsat_1_v5_gn_9_98081

Substrate adaptor of phytochrome signalling SCF ubiquitin ligase (2):
Lsat_1_v5_gn_8_53521, Lsat_1_v5_gn_5_191140

Substrate adaptor of phytochrome signalling SCF ubiquitin ligase (2):
Lsat_1_v5_gn_1_116980, Lsat_1_v5_gn_4_29341

Transcriptional regulator (2):
Lsat_1_v5_gn_4_9780, Lsat_1_v5_gn_8_33061

Transcriptional regulator (3):
Lsat_1_v5_gn_5_179121, Lsat_1_v5_gn_9_11161, Lsat_1_v5_gn_5_149161

Phytochrome-mediated agravitropism (2):
Lsat_1_v5_gn_8_72140, Lsat_1_v5_gn_5_171020

MapMan bin: External stimuli response > light > red/far red light
Identifier: 26.1.1
Parent bin: External stimuli response > light
Child terms with annotated genes: External stimuli response > light > red/far red light > phytochrome photoreceptor (PHY) (5); External stimuli response > light > red/far red light > PHY-A translocation regulator (FHY1/FHL) (1); External stimuli response > light > red/far red light > substrate adaptor module of CUL4-DDB1 ubiquitin ligase complex (8); External stimuli response > light > red/far red light > substrate adaptor of  phytochrome signalling SCF ubiquitin ligase (EID1) (2); External stimuli response > light > red/far red light > substrate adaptor of phytochrome signalling SCF ubiquitin ligase (AFR) (2); External stimuli response > light > red/far red light > transcriptional regulator (FRS) (2); External stimuli response > light > red/far red light > transcriptional regulator (PIF) (3); External stimuli response > light > red/far red light > phytochrome-mediated agravitropism (2)
